L-homocysteine biosynthesis in Gemmatirosa kalamazoonensis

Class: Amino-acid biosynthesis. Proteins placed by automatic annotation (unreviewed entries).

Sub-pathway: L-homocysteine from S-adenosyl-L-homocysteine
Step 1 of 1: adenosylhomocysteinase (EC 3.13.2.1). Genes: ahcY (J421_2862, W0RH07)
  S-adenosyl-L-homocysteine + H2O = L-homocysteine + adenosine [RHEA:21708]
